Organism: Pseudodesulfovibrio piezophilus C1TLV30. Proteins placed by automatic annotation (unreviewed entries).

Sub-pathway: L-homocysteine from S-adenosyl-L-homocysteine
Step 1 of 1: adenosylhomocysteinase (EC 3.13.2.1). Genes: ahcY (BN4_11320, M1WRW2)
  S-adenosyl-L-homocysteine + H2O = L-homocysteine + adenosine [RHEA:21708]

Pathway: L-homocysteine biosynthesis (amino-acid biosynthesis) in Pseudodesulfovibrio piezophilus C1TLV30.
